EMBL GEMs Neptuniibacter caesariensis MED92: Amino Acid Metabolism
Organism: Neptuniibacter caesariensis MED92
3 reactions and 3 genes.
The model file names no subsystems; reactions are grouped by the subsystem or pathway that their identifiers have in BiGG, VMH, KEGG or MetaCyc, so a group may be only a fragment of its pathway.

1. L-alanine dehydrogenase (ALAD_L), EC 1.4.1.1
   L-Alanine + H2O + NAD+ -> H+ + NADH + Ammonium + Pyruvate  (cytosol)
   Genes: WP_007021856.1

2. Ornithine transacetylase (ORNTAC), EC 2.3.1.35
   N2-Acetyl-L-ornithine + L-Glutamate <-> N-Acetyl-L-glutamate + Ornithine  (cytosol)
   Genes: WP_007020814.1

3. Phosphoserine:homoserine phosphotransferase (STPT1)
   L-Homoserine + O-Phospho-L-serine -> O-Phospho-L-homoserine + L-Serine  (cytosol)
   Genes: WP_007021427.1